D-glycero-D-manno-heptose 7-phosphate biosynthesis in Pseudomonas paraeruginosa

Class: Carbohydrate biosynthesis. Proteins placed by automatic annotation (unreviewed entries).

Sub-pathway: D-glycero-alpha-D-manno-heptose 7-phosphate and D-glycero-beta-D-manno-heptose 7-phosphate from sedoheptulose 7-phosphate
Step 1 of 1: D-sedoheptulose-7-phosphate isomerase (EC 5.3.1.28). Genes: gmhA (CSB93_6368, A0A2R3IQP6)
  2 D-sedoheptulose 7-phosphate = D-glycero-alpha-D-manno-heptose 7-phosphate + D-glycero-beta-D-manno-heptose 7-phosphate [RHEA:27489]
